phosphatidate biosynthesis (yeast)

Organism: Lactuca sativa
Source: LettuceCyc enzyme list, placed on PMN pathways by enzyme name (computationally predicted pathway/genome database)

Reaction steps:
1. glycerone phosphate + oleoyl-CoA => 1-oleoyl-2-lyso-glycerone phosphate + coenzyme A (EC 2.3.1.42; RXN-15044)
   no enzyme is linked to this step in the database
2. 1-oleoyl-2-lyso-glycerone phosphate + NADPH + H+ => 1-oleoyl-sn-glycerol 3-phosphate + NADP+ (EC 1.1.1.101; RXN-15046)
   enzyme: 1-acyl dihydroxyacetone phosphate reductase, encoded by LSAT_1_V5_GN_2_67720, LSAT_1_V5_GN_3_85580
   follows step 4
3. 1-oleoyl-sn-glycerol 3-phosphate + oleoyl-CoA => bisoleoyl phosphatidate + coenzyme A (EC 2.3.1.51; RXN-15043)
   no enzyme is linked to this step in the database
   follows step 4
4. sn-glycerol 3-phosphate + oleoyl-CoA => 1-oleoyl-sn-glycerol 3-phosphate + coenzyme A (EC 2.3.1.15; RXN-15045)
   no enzyme is linked to this step in the database
   follows step 5
5. glycerone phosphate + NADH + H+ => sn-glycerol 3-phosphate + NAD+ (EC 1.1.1.8; 1.1.1.8-RXN)
   enzyme: glycerol 3-phosphate dehydrogenase, encoded by LSAT_1_V5_GN_9_31081, LSAT_1_V5_GN_6_111900, LSAT_1_V5_GN_1_99961, LSAT_1_V5_GN_9_60160, LSAT_1_V5_GN_8_99821, LSAT_1_V5_GN_8_4381, LSAT_1_V5_GN_4_184601
   enzyme: Glycerol-3-phosphate dehydrogenase, encoded by LSAT_1_V5_GN_9_70220, LSAT_1_V5_GN_8_20780

Genes (11): LSAT_1_V5_GN_2_67720, LSAT_1_V5_GN_3_85580, LSAT_1_V5_GN_9_31081, LSAT_1_V5_GN_6_111900, LSAT_1_V5_GN_1_99961, LSAT_1_V5_GN_9_70220, LSAT_1_V5_GN_9_60160, LSAT_1_V5_GN_8_20780, LSAT_1_V5_GN_8_99821, LSAT_1_V5_GN_8_4381, LSAT_1_V5_GN_4_184601

Identifier: PWY-7411
Pathway class: Phospholipid Biosynthesis
Linked pathways: glycerone phosphate -> glycolysis; bisoleoyl phosphatidate -> phospholipid remodeling (phosphatidate) -> diacylglycerol and triacylglycerol biosynthesis -> CDP-diacylglycerol biosynthesis I
Evidence in the reference record: experimental
References: PMID 22910056, 21275641, 9370313, 10617610, 11544256, 1499720, 19150427, 2542283, 9401016, 10049376, 20332534, 16135509, 16267052, 20016004, 8408076, 1767529, 22090344

Summary (from the reference record of this pathway):
Phosphatidate (PA) is a central metabolite for the biosynthesis of triacylglycerols and major phospholipids such as phosphatidylcholine (PC), phosphatidylethanolamine (PE), phosphatidylserine (PS) and phosphatidylinositol (PI), the latter being synthesized through the metabolization of PA via the CDP-diacylglycerol pathway (see CDP-diacylglycerol biosynthesis I) [PMID 20332534]. Phosphatidate is known to be synthesized in yeast [PMID 10049376, 9401016] and mammals [PMID 9370313] by two pathways, one pathway takes the route via sn-glycerol 3-phosphate (G3P) (see phosphatidate biosynthesis II (the glycerol-3-phosphate pathway)) and the other pathway produces phosphatidate through glycerone phosphate (DHAP) (see phosphatidate biosynthesis I (the dihydroxyacetone pathway)). 

The impact of phosphatidate on the regulation of phospholipid biosynthesis has been under investigation for some time. It could be demonstrated that the transcriptional regulation of gene expression in Saccharomyces cerevisiae is subject to the content of phosphatidate in the cell which controls the biochemistry of enzymes active in the synthesis of phospholipids [PMID 21275641]. The formation of diacylglycerol (DAG), a precursor for triacylglycerol (TAG) and phospholipid biosynthesis, is catalyzed both by the triacylglycerol lipase TGL4 [PMID 16135509] and phosphatidate phosphatase PAH1 [PMID 2542283], the former catalyzing the degradation of TAG and the latter forming DAG by dephosphorylation of phosphatidate (PA). Both enzymes are regulated in their activity through a cyclin-dependent kinase (CDK1/CDC28) which phosphorylates both enzymes resulting in the activation of TGL4 and inactivation of PAH1 indicating their control of the flux in the DAG/TAG pathway, the gateway to phospholipids synthesis [PMID 19150427, 22910056]. 

In the G3P pathway glycerone phosphate is reduced to sn-glycerol 3-phosphate which is catalyzed by the NAD-dependent glycerol-3-phosphate dehydrogenase encoded in yeast by GPD1 [PMID 1499720]. Glycerol-3-phosphate is then the substrate for the two enzymes expressing dual glycerol-3-phosphate O-acyltransferase/dihydroxyacetone phosphate acyltransferase activity, i.e. SCT1p and GPT2p [PMID 11544256] which results in the formation of an lyso-phosphatidate. In the DHAP branch the latter enzymes also catalyze the esterification of glycerone phosphate with a fatty acid forming a lyso-glycerone phosphate which is subsequently reduced by the 1-acyl dihydroxyacetone phosphate reductase encoded by AYR1 [PMID 10617610] yielding the corresponding lyso-phosphatidate. In the last step of the pathway lyso-phosphatidate undergoes another acylation which forms the key product for phospholipid biosynthesis, i.e. phosphatidate. Because of the central metabolic position of phosphatidate it is not unexpected that many of the lyso-phospholipid acyltransferases accept lyso-phosphatidate, e.g. 1-oleoyl-sn-glycerol 3-phosphate as substrate and re-esterify it to the corresponding phosphatidate molecular species, e.g. bisoleoyl phosphatidate with varying efficiency. Besides the triacylglycerol lipases TGL4p [PMID 16135509, 16267052, 20332534] and TGL5p [PMID 16135509, 20016004] which also demonstrated oleoyl-CoA:lysophosphatidate acyltransferase (LPAT) activity the major LPATs in Saccharomyces cerevisiae are SLC1p [PMID 8408076, 1767529] and LOA1p [PMID 22090344] which have both a dual location at the endoplasmatic reticulum and lipid droplets in the yeast cell.
